Organism: Roseobacter ponti. Proteins placed by automatic annotation (unreviewed entries).

Other members. Genes: puuE (G3256_01575, A0A858SPL6)

Pathway: urate degradation (purine metabolism) in Roseobacter ponti.
